Pyridoxal 5'-phosphate salvage in Geococcyx californianus

Class: Cofactor metabolism. Proteins placed by automatic annotation (unreviewed entries).

Sub-pathway: pyridoxal 5'-phosphate from pyridoxal
Step 1 of 1: pyridoxal kinase (EC 2.7.1.35). Genes: Pdxk (GEOCAL_R09246, A0A7K4JIX3)
  pyridoxal + ATP = pyridoxal 5'-phosphate + ADP + H(+) [RHEA:10224]
  pyridoxine + ATP = pyridoxine 5'-phosphate + ADP + H(+) [RHEA:25108]
  pyridoxamine + ATP = pyridoxamine 5'-phosphate + ADP + H(+) [RHEA:25104]

Sub-pathway: pyridoxal 5'-phosphate from pyridoxine 5'-phosphate
Step 1 of 1: pyridoxal 5'-phosphate synthase (EC 1.4.3.5). Genes: Pnpo (GEOCAL_R11887, A0A7K4JRJ2)
  pyridoxine 5'-phosphate + O2 = pyridoxal 5'-phosphate + H2O2 [RHEA:15149]
  pyridoxamine 5'-phosphate + O2 + H2O = pyridoxal 5'-phosphate + H2O2 + NH4(+) [RHEA:15817]
